Nucleotide excision repair - Aeromonas salmonicida subsp. salmonicida A449
KEGG pathway asa03420
Organism: Aeromonas salmonicida subsp. salmonicida A449 (Prokaryotes > Bacteria > other Gammaproteobacteria > Aeromonas)
Derived from the reference map by orthology, which does not show that the pathway is active here.
Class: Genetic Information Processing > Replication and repair

Genes
* mfd (ASA_1881): transcription-repair coupling factor [K03723; EC 5.6.2.4]
* uvrA (ASA_3999): excinuclease ABC, subunit A [K03701]
* uvrB (ASA_2306): uvrABC system subunit B [K03702]
* uvrC (ASA_1556): excinuclease ABC, subunit C [K03703]
* uvrD (ASA_4174): DNA helicase II [K03657; EC 5.6.2.4]
* polA (ASA_4194): DNA polymerase I [K02335; EC 2.7.7.7]
* ligA (ASA_1220): NAD-dependent DNA ligase [K01972; EC 6.5.1.2]
